# Ribosome biogenesis in eukaryotes - Thiobacillus denitrificans
KEGG pathway tbd03008
Organism: Thiobacillus denitrificans (Prokaryotes > Bacteria > Betaproteobacteria > Thiobacillus)
Projected from a reference pathway through KEGG orthologs, so not all of it need apply to this organism.
Class: Genetic Information Processing > Translation

Ribosomes are the cellular factories responsible for making proteins. In eukaryotes, ribosome biogenesis involves the production and correct assembly of four rRNAs and about 80 ribosomal proteins. It requires hundreds of factors not present in the mature particle. In the absence of these proteins, ribosome biogenesis is stalled and cell growth is terminated even under optimal growth conditions. The primary pre-rRNA transcript is assembled into the 90S pre-ribosome, which contains both 40S and 60S assembly factors. Within this complex, the pre-rRNA is cleaved. pre-60S ribosomes are subjected to several sequential processing steps in the nucleoplasm involving numerous assembly intermediates before it is exported to the cytoplasm and matured into the 60S ribosomal subunit. The pre-40S ribosome is matured to the small ribosomal subunit in the cytoplasm by cleavage.

Genes
  Tbd_2086: ribonuclease III [K03685; EC 3.1.26.3]
  Tbd_1839: Exonuclease [K13288; EC 3.1.-.-]
  Tbd_0611: Protein of unknown function RIO1 [K07178; EC 2.7.11.1]
